# Purine metabolism - Nguyenibacter sp. L1
KEGG pathway ngu00230
Organism: Nguyenibacter sp. L1 (Prokaryotes > Bacteria > Alphaproteobacteria > Nguyenibacter)
The steps and any description are KEGG's general ones. This genome's genes are matched to them by orthology.
Class: Metabolism > Nucleotide metabolism

[De novo purine biosynthesis, PRPP + glutamine => IMP (module M00048, complete in this genome)]
1) 5-Phospho-alpha-D-ribose 1-diphosphate + L-Glutamine => 5-Phosphoribosylamine. 5-Phosphoribosylamine + Diphosphate + L-Glutamate <=> L-Glutamine + 5-Phospho-alpha-D-ribose 1-diphosphate + H2O (R01072, EC 2.4.2.14). Catalysed by amidophosphoribosyltransferase: purF (QN315_06640).
2) 5-Phosphoribosylamine => 5'-Phosphoribosylglycinamide. ATP + 5-Phosphoribosylamine + Glycine <=> ADP + Orthophosphate + 5'-Phosphoribosylglycinamide (R04144, EC 6.3.4.13). Catalysed by phosphoribosylamine---glycine ligase: purD (QN315_06675).
3) 5'-Phosphoribosylglycinamide => 5'-Phosphoribosyl-N-formylglycinamide. 10-Formyltetrahydrofolate + 5'-Phosphoribosylglycinamide <=> Tetrahydrofolate + 5'-Phosphoribosyl-N-formylglycinamide (R04325, EC 2.1.2.2). Catalysed by phosphoribosylglycinamide formyltransferase 1: purN (QN315_01225).
4) 5'-Phosphoribosyl-N-formylglycinamide => 2-(Formamido)-N1-(5'-phosphoribosyl)acetamidine. ATP + 5'-Phosphoribosyl-N-formylglycinamide + L-Glutamine + H2O <=> ADP + Orthophosphate + 2-(Formamido)-N1-(5'-phosphoribosyl)acetamidine + L-Glutamate (R04463, EC 6.3.5.3). Catalysed by phosphoribosylformylglycinamidine synthase subunit PurS: purS (QN315_00575); phosphoribosylformylglycinamidine synthase subunit PurQ / glutaminase: purQ (QN315_00565); phosphoribosylformylglycinamidine synthase subunit PurL: purL (QN315_00560).
5) 2-(Formamido)-N1-(5'-phosphoribosyl)acetamidine => Aminoimidazole ribotide. ATP + 2-(Formamido)-N1-(5'-phosphoribosyl)acetamidine <=> ADP + Orthophosphate + Aminoimidazole ribotide (R04208, EC 6.3.3.1). Catalysed by phosphoribosylformylglycinamidine cyclo-ligase: purM (QN315_01220).
6) Aminoimidazole ribotide => 5-Carboxyamino-1-(5-phospho-D-ribosyl)imidazole. ATP + Aminoimidazole ribotide + HCO3- <=> ADP + Orthophosphate + 5-Carboxyamino-1-(5-phospho-D-ribosyl)imidazole (R07404, EC 6.3.4.18). Catalysed by 5-(carboxyamino)imidazole ribonucleotide synthase: QN315_19295.
7) 5-Carboxyamino-1-(5-phospho-D-ribosyl)imidazole <=> 1-(5-Phospho-D-ribosyl)-5-amino-4-imidazolecarboxylate (R07405, EC 5.4.99.18). Catalysed by 5-(carboxyamino)imidazole ribonucleotide mutase: purE (QN315_19300).
8) 1-(5-Phospho-D-ribosyl)-5-amino-4-imidazolecarboxylate <=> 1-(5'-Phosphoribosyl)-5-amino-4-(N-succinocarboxamide)-imidazole. ATP + 1-(5-Phospho-D-ribosyl)-5-amino-4-imidazolecarboxylate + L-Aspartate <=> ADP + Orthophosphate + 1-(5'-Phosphoribosyl)-5-amino-4-(N-succinocarboxamide)-imidazole (R04591, EC 6.3.2.6). Catalysed by phosphoribosylaminoimidazole-succinocarboxamide synthase: QN315_00580.
9) 1-(5'-Phosphoribosyl)-5-amino-4-(N-succinocarboxamide)-imidazole <=> 1-(5'-Phosphoribosyl)-5-amino-4-imidazolecarboxamide. 1-(5'-Phosphoribosyl)-5-amino-4-(N-succinocarboxamide)-imidazole <=> Fumarate + 1-(5'-Phosphoribosyl)-5-amino-4-imidazolecarboxamide (R04559, EC 4.3.2.2). Catalysed by adenylosuccinate lyase: purB (QN315_00590).
10) 1-(5'-Phosphoribosyl)-5-amino-4-imidazolecarboxamide => 1-(5'-Phosphoribosyl)-5-formamido-4-imidazolecarboxamide. 10-Formyltetrahydrofolate + 1-(5'-Phosphoribosyl)-5-amino-4-imidazolecarboxamide <=> Tetrahydrofolate + 1-(5'-Phosphoribosyl)-5-formamido-4-imidazolecarboxamide (R04560, EC 2.1.2.3). Catalysed by phosphoribosylaminoimidazolecarboxamide formyltransferase / IMP cyclohydrolase: purH (QN315_11335).
11) 1-(5'-Phosphoribosyl)-5-formamido-4-imidazolecarboxamide <=> IMP. IMP + H2O <=> 1-(5'-Phosphoribosyl)-5-formamido-4-imidazolecarboxamide (R01127, EC 3.5.4.10). Catalysed by phosphoribosylaminoimidazolecarboxamide formyltransferase / IMP cyclohydrolase: purH.

[Adenine ribonucleotide degradation, AMP => Urate (module M00958, complete in this genome)]
1) AMP => IMP. Reaction R00181. No gene is listed for this step.
2) IMP => Inosine. IMP + H2O <=> Inosine + Orthophosphate (R01126, EC 3.1.3.5). Catalysed by 5'-nucleotidase: QN315_03795; 5'/3'-nucleotidase: surE (QN315_04150).
3) From the substrate of step 1: AMP => Adenosine. AMP + H2O <=> Adenosine + Orthophosphate (R00183, EC 3.1.3.5). Catalysed by 5'-nucleotidase: QN315_03795; 5'/3'-nucleotidase: surE.
4) Adenosine => Inosine. Adenosine + H2O <=> Inosine + Ammonia (R01560, EC 3.5.4.4). Catalysed by adenosine deaminase: QN315_15420; purine-nucleoside/S-methyl-5'-thioadenosine phosphorylase / adenosine deaminase: pgeF (QN315_06235).
5) Inosine <=> Hypoxanthine. Inosine + Orthophosphate <=> Hypoxanthine + alpha-D-Ribose 1-phosphate (R01863, EC 2.4.2.1). Catalysed by purine-nucleoside/S-methyl-5'-thioadenosine phosphorylase / adenosine deaminase: pgeF.
6) Hypoxanthine => Xanthine. Hypoxanthine + NAD+ + H2O <=> Xanthine + NADH + H+ (R01768, EC 1.17.1.4). Catalysed by xanthine dehydrogenase small subunit: xdhA (QN315_01160); xanthine dehydrogenase large subunit: xdhB (QN315_01155).
7) Xanthine => Urate. Xanthine + NAD+ + H2O <=> Urate + NADH + H+ (R02103, EC 1.17.1.4). Catalysed by xanthine dehydrogenase small subunit: xdhA; xanthine dehydrogenase large subunit: xdhB.

[Guanine ribonucleotide biosynthesis, IMP => GDP,GTP (module M00050, complete in this genome)]
1) IMP => Xanthosine 5'-phosphate. IMP + NAD+ + H2O <=> Xanthosine 5'-phosphate + NADH + H+ (R01130, EC 1.1.1.205). Catalysed by IMP dehydrogenase: guaB (QN315_00210).
2) Xanthosine 5'-phosphate => GMP. ATP + Xanthosine 5'-phosphate + Ammonia <=> AMP + Diphosphate + GMP (R01230, EC 6.3.5.2). Catalysed by GMP synthase (glutamine-hydrolysing): guaA (QN315_17965). Alternatively: ATP + Xanthosine 5'-phosphate + L-Glutamine + H2O <=> AMP + Diphosphate + GMP + L-Glutamate (R01231, EC 6.3.5.2). Catalysed by GMP synthase (glutamine-hydrolysing): guaA.
3) GMP <=> GDP. ATP + GMP <=> ADP + GDP (R00332, EC 2.7.4.8). Catalysed by guanylate kinase: gmk (QN315_11550).
4) GDP <=> GTP. ATP + GDP <=> ADP + GTP (R00330, EC 2.7.4.6). Catalysed by nucleoside-diphosphate kinase: ndk (QN315_01230).

[Adenine ribonucleotide biosynthesis, IMP => ADP,ATP (module M00049, complete in this genome)]
1) IMP => N6-(1,2-Dicarboxyethyl)-AMP. GTP + IMP + L-Aspartate <=> GDP + Orthophosphate + N6-(1,2-Dicarboxyethyl)-AMP (R01135, EC 6.3.4.4). Catalysed by adenylosuccinate synthase: QN315_02330.
2) N6-(1,2-Dicarboxyethyl)-AMP => AMP. N6-(1,2-Dicarboxyethyl)-AMP <=> Fumarate + AMP (R01083, EC 4.3.2.2). Catalysed by adenylosuccinate lyase: purB.
3) AMP <=> ADP. ATP + AMP <=> 2 ADP (R00127, EC 2.7.4.3). Catalysed by adenylate kinase: QN315_16355.
4) ADP <=> ATP. ATP + NDP <=> ADP + Nucleoside triphosphate (R00331, EC 2.7.4.6). Catalysed by nucleoside-diphosphate kinase: ndk.

[Deoxyribonucleotide biosynthesis, ADP/GDP/CDP/UDP => dATP/dGTP/dCTP/dUTP (module M00053, complete in this genome)]
1) ADP => dADP. dADP + Thioredoxin disulfide + H2O <=> Thioredoxin + ADP (R02017, EC 1.17.4.1). Catalysed by ribonucleoside-diphosphate reductase alpha chain: QN315_00265, QN315_05025; ribonucleoside-diphosphate reductase beta chain: QN315_00270.
2) dADP <=> dATP. ATP + dADP <=> ADP + dATP (R01137, EC 2.7.4.6). Catalysed by nucleoside-diphosphate kinase: ndk.
3) New starting compound: GDP => dGDP. dGDP + Thioredoxin disulfide + H2O <=> GDP + Thioredoxin (R02019, EC 1.17.4.1). Catalysed by ribonucleoside-diphosphate reductase alpha chain: QN315_00265, QN315_05025; ribonucleoside-diphosphate reductase beta chain: QN315_00270.
4) dGDP <=> dGTP. ATP + dGDP <=> ADP + dGTP (R01857, EC 2.7.4.6). Catalysed by nucleoside-diphosphate kinase: ndk.
5) New starting compound: CDP => dCDP. dCDP + Thioredoxin disulfide + H2O <=> Thioredoxin + CDP (R02024, EC 1.17.4.1). Catalysed by ribonucleoside-diphosphate reductase alpha chain: QN315_00265, QN315_05025; ribonucleoside-diphosphate reductase beta chain: QN315_00270.
6) dCDP => dCTP. ATP + dCDP <=> ADP + dCTP (R02326, EC 2.7.4.6). Catalysed by nucleoside-diphosphate kinase: ndk.
7) New starting compound: UDP => dUDP. dUDP + Thioredoxin disulfide + H2O <=> Thioredoxin + UDP (R02018, EC 1.17.4.1). Catalysed by ribonucleoside-diphosphate reductase alpha chain: QN315_00265, QN315_05025; ribonucleoside-diphosphate reductase beta chain: QN315_00270.
8) dUDP => dUTP. ATP + dUDP <=> ADP + dUTP (R02331, EC 2.7.4.6). Catalysed by nucleoside-diphosphate kinase: ndk.

[Guanine ribonucleotide degradation, GMP => Urate (module M00959, complete in this genome)]
1) GMP => Guanosine. GMP + H2O <=> Guanosine + Orthophosphate (R01227, EC 3.1.3.5). Catalysed by 5'-nucleotidase: QN315_03795; 5'/3'-nucleotidase: surE.
2) Guanosine <=> Guanine. Guanosine + Orthophosphate <=> Guanine + alpha-D-Ribose 1-phosphate (R02147, EC 2.4.2.1). Catalysed by purine-nucleoside/S-methyl-5'-thioadenosine phosphorylase / adenosine deaminase: pgeF.
3) Guanine => Xanthine. Guanine + H2O <=> Xanthine + Ammonia (R01676, EC 3.5.4.3). Catalysed by guanine deaminase: guaD (QN315_17875), QN315_17885.
4) Xanthine => Urate. Reaction R02103 (xdhA, xdhB), as in step 7 of module M00958.

[Purine degradation, xanthine => urea (module M00546, partly present)]
1) Xanthine => Urate. Reaction R02103 (xdhA, xdhB), as in step 7 of module M00958.
2) Urate => 5-Hydroxyisourate. Urate + NADH + H+ + Oxygen <=> 5-Hydroxyisourate + NAD+ + H2O (R09514, EC 1.14.13.113). Catalysed by FAD-dependent urate hydroxylase: QN315_01140, QN315_08090.
3) 5-Hydroxyisourate => 5-Hydroxy-2-oxo-4-ureido-2,5-dihydro-1H-imidazole-5-carboxylate. 5-Hydroxyisourate + H2O <=> 5-Hydroxy-2-oxo-4-ureido-2,5-dihydro-1H-imidazole-5-carboxylate (R06601, EC 3.5.2.17). Catalysed by 5-hydroxyisourate hydrolase: uraH (QN315_01100).
4) 5-Hydroxy-2-oxo-4-ureido-2,5-dihydro-1H-imidazole-5-carboxylate => (S)-Allantoin. 5-Hydroxy-2-oxo-4-ureido-2,5-dihydro-1H-imidazole-5-carboxylate <=> (S)-Allantoin + CO2 (R06604, EC 4.1.1.97). Catalysed by 2-oxo-4-hydroxy-4-carboxy-5-ureidoimidazoline decarboxylase: uraD (QN315_01105).
5) (S)-Allantoin <=> Allantoate. (S)-Allantoin + H2O <=> Allantoate (R02425, EC 3.5.2.5). Catalysed by allantoinase: QN315_13530; allantoinase: puuE (QN315_01110).
6) Allantoate <=> Urea. Reaction R02422. No gene is listed for this step.

[Further reactions]
* D-Ribose 5-phosphate => 5-Phospho-alpha-D-ribose 1-diphosphate. ATP + D-Ribose 5-phosphate <=> AMP + 5-Phospho-alpha-D-ribose 1-diphosphate (R01049, EC 2.7.6.1). Catalysed by ribose-phosphate pyrophosphokinase: prs (QN315_04500), QN315_06225.
* 1-(5'-Phosphoribosyl)-5-amino-4-imidazolecarboxamide <=> 5-Amino-4-imidazolecarboxyamide. 1-(5'-Phosphoribosyl)-5-amino-4-imidazolecarboxamide + Diphosphate <=> 5-Amino-4-imidazolecarboxyamide + 5-Phospho-alpha-D-ribose 1-diphosphate (R04378, EC 2.4.2.7). Catalysed by adenine phosphoribosyltransferase: QN315_10515.
* AMP => Adenine. AMP + H2O <=> Adenine + D-Ribose 5-phosphate (R00182, EC 3.2.2.4). Catalysed by AMP nucleosidase: QN315_13015.
* Adenine => Hypoxanthine. Adenine + H2O <=> Hypoxanthine + Ammonia (R01244, EC 3.5.4.2). Catalysed by adenine deaminase: QN315_16750, ade (QN315_03620), QN315_13680.
* dAMP <=> dADP. ATP + dAMP <=> ADP + dADP (R01547, EC 2.7.4.3). Catalysed by adenylate kinase: QN315_16355.
* dAMP <=> Deoxyadenosine. dAMP + H2O <=> Deoxyadenosine + Orthophosphate (R02088, EC 3.1.3.5). Catalysed by 5'-nucleotidase: QN315_03795; 5'/3'-nucleotidase: surE.
* Deoxyadenosine => Deoxyinosine. Deoxyadenosine + H2O <=> Deoxyinosine + Ammonia (R02556, EC 3.5.4.4). Catalysed by adenosine deaminase: QN315_15420.
* AMP <=> Adenine. AMP + Diphosphate <=> Adenine + 5-Phospho-alpha-D-ribose 1-diphosphate (R00190, EC 2.4.2.7). Catalysed by adenine phosphoribosyltransferase: QN315_10515.
* Adenosine <=> Adenine. Adenosine + Orthophosphate <=> Adenine + alpha-D-Ribose 1-phosphate (R01561, EC 2.4.2.1). Catalysed by purine-nucleoside/S-methyl-5'-thioadenosine phosphorylase / adenosine deaminase: pgeF.
* Xanthine => Xanthosine 5'-phosphate. Xanthosine 5'-phosphate + Diphosphate <=> Xanthine + 5-Phospho-alpha-D-ribose 1-diphosphate (R02142, EC 2.4.2.22). Catalysed by xanthine phosphoribosyltransferase: gpt (QN315_17320).
* Xanthosine 5'-phosphate => Xanthosine. Xanthosine 5'-phosphate + H2O <=> Xanthosine + Orthophosphate (R02719, EC 3.1.3.5). Catalysed by 5'-nucleotidase: QN315_03795; 5'/3'-nucleotidase: surE.
* (S)-Allantoin <=> (R)(-)-Allantoin (R03925, EC 5.1.99.3). Catalysed by allantoin racemase: QN315_05050.
* Allantoate => (S)-Ureidoglycine. Allantoate + H2O <=> (S)-Ureidoglycine + Ammonia + CO2 (R02423, EC 3.5.3.9). Catalysed by allantoate deiminase: QN315_01120, QN315_08735.
* Urea => HCO3- + Ammonia. Urea + 2 H2O <=> HCO3- + 2 Ammonia (R13420, EC 3.5.1.5). Catalysed by urease subunit alpha: QN315_15675, QN315_12175; urease subunit beta: QN315_12170; urease subunit gamma: QN315_15680, QN315_12165.
* Oxamate => Oxalate + Ammonia. Oxamate + H2O <=> Oxalate + Ammonia (R11617, EC 3.5.1.126). Catalysed by oxamate amidohydrolase: QN315_01125.
* (S)-Ureidoglycine => Glycine + Oxalureate. (S)-Ureidoglycine + Glyoxylate <=> Glycine + Oxalureate (R10908, EC 2.6.1.112). Catalysed by (S)-ureidoglycine---glyoxylate transaminase: QN315_01115, QN315_05100, QN315_08730.
* ATP => AMP. ATP + H2O <=> AMP + Diphosphate (R00087, EC 3.6.1.9). Catalysed by nucleoside triphosphate diphosphatase: mazG (QN315_02355).
* Guanine => GMP. GMP + Diphosphate <=> Guanine + 5-Phospho-alpha-D-ribose 1-diphosphate (R01229, EC 2.4.2.22). Catalysed by xanthine phosphoribosyltransferase: gpt.
* dGTP => dGMP. dGTP + H2O <=> dGMP + Diphosphate (R01855, EC 3.6.1.-). Catalysed by XTP/dITP diphosphohydrolase: rdgB (QN315_10385).
* dGMP <=> Deoxyguanosine. dGMP + H2O <=> Deoxyguanosine + Orthophosphate (R01968, EC 3.1.3.5). Catalysed by 5'-nucleotidase: QN315_03795; 5'/3'-nucleotidase: surE.
* dGMP <=> dGDP. ATP + dGMP <=> ADP + dGDP (R02090, EC 2.7.4.8). Catalysed by guanylate kinase: gmk.
* N6-Succino-2-amino-2'-deoxyadenylate => dZMP. N6-Succino-2-amino-2'-deoxyadenylate <=> dZMP + Fumarate (R12851, EC 4.3.2.2). Catalysed by adenylosuccinate lyase: purB.
* dZMP => dZDP. dZMP + ATP <=> dZDP + ADP (R12852, EC 2.7.4.8). Catalysed by guanylate kinase: gmk.
* dZDP => dZTP. dZDP + ATP <=> dZTP + ADP (R12853, EC 2.7.4.6). Catalysed by nucleoside-diphosphate kinase: ndk.
* dGTP => Deoxyguanosine. dGTP + H2O <=> Deoxyguanosine + Triphosphate (R01856, EC 3.1.5.1). Catalysed by dGTPase: QN315_02165.
* GTP => GMP. GTP + H2O <=> GMP + Diphosphate (R00426, EC 3.6.1.9). Catalysed by nucleoside triphosphate diphosphatase: mazG.
* GTP => Guanosine 3'-diphosphate 5'-triphosphate. ATP + GTP <=> AMP + Guanosine 3'-diphosphate 5'-triphosphate (R00429, EC 2.7.6.5). Catalysed by GTP diphosphokinase / guanosine-3',5'-bis(diphosphate) 3'-diphosphatase: QN315_01865.
* Guanosine 3'-diphosphate 5'-triphosphate <=> Guanosine 3',5'-bis(diphosphate). Guanosine 3'-diphosphate 5'-triphosphate + H2O <=> Guanosine 3',5'-bis(diphosphate) + Orthophosphate (R03409, EC 3.6.1.11, 3.6.1.40). Catalysed by exopolyphosphatase / guanosine-5'-triphosphate,3'-diphosphate pyrophosphatase: QN315_00460, QN315_01200.
* Guanosine 3',5'-bis(diphosphate) <=> GDP. Guanosine 3',5'-bis(diphosphate) + H2O <=> GDP + Diphosphate (R00336, EC 3.1.7.2). Catalysed by GTP diphosphokinase / guanosine-3',5'-bis(diphosphate) 3'-diphosphatase: QN315_01865.
* IDP <=> ITP. ATP + IDP <=> ADP + ITP (R00722, EC 2.7.4.6). Catalysed by nucleoside-diphosphate kinase: ndk.
* ITP => IMP. ITP + H2O <=> IMP + Diphosphate (R00720, EC 3.6.1.66). Catalysed by XTP/dITP diphosphohydrolase: rdgB; nucleoside triphosphate diphosphatase: mazG.
* XTP => Xanthosine 5'-phosphate. XTP + H2O <=> Xanthosine 5'-phosphate + Diphosphate (R02720, EC 3.6.1.66). Catalysed by XTP/dITP diphosphohydrolase: rdgB.
* dIDP <=> dITP. ATP + dIDP <=> ADP + dITP (R03530, EC 2.7.4.6). Catalysed by nucleoside-diphosphate kinase: ndk.
* dITP => 2'-Deoxyinosine 5'-phosphate. dITP + H2O <=> 2'-Deoxyinosine 5'-phosphate + Diphosphate (R03531, EC 3.6.1.66). Catalysed by XTP/dITP diphosphohydrolase: rdgB.
* 2',3'-Cyclic AMP => 3'-AMP. 2',3'-Cyclic AMP + H2O <=> 3'-AMP (R03537, EC 3.1.4.16). Catalysed by 2',3'-cyclic-nucleotide 2'-phosphodiesterase: QN315_13005.
* 3'-AMP => Adenosine. 3'-AMP + H2O <=> Adenosine + Orthophosphate (R01562, EC 3.1.3.6). Catalysed by 5'/3'-nucleotidase: surE.
* 2',3'-Cyclic GMP => Guanosine 3'-phosphate. 2',3'-Cyclic GMP + H2O <=> Guanosine 3'-phosphate (R05135, EC 3.1.4.16). Catalysed by 2',3'-cyclic-nucleotide 2'-phosphodiesterase: QN315_13005.
* Guanosine 3'-phosphate => Guanosine. Guanosine 3'-phosphate + H2O <=> Guanosine + Orthophosphate (R02148, EC 3.1.3.6). Catalysed by 5'/3'-nucleotidase: surE.
* Sulfate => Adenylyl sulfate. ATP + Sulfate <=> Diphosphate + Adenylyl sulfate (R00529, EC 2.7.7.4). Catalysed by bifunctional enzyme CysN/CysC: cysC (QN315_17210); sulfate adenylyltransferase subunit 2: cysD (QN315_17215).
* Adenylyl sulfate => 3'-Phosphoadenylyl sulfate. ATP + Adenylyl sulfate <=> ADP + 3'-Phosphoadenylyl sulfate (R00509, EC 2.7.1.25). Catalysed by bifunctional enzyme CysN/CysC: cysC.

[Modules complete in this genome]
* De novo purine biosynthesis, PRPP + glutamine => IMP (M00048)
* Adenine ribonucleotide biosynthesis, IMP => ADP,ATP (M00049)
* Guanine ribonucleotide biosynthesis, IMP => GDP,GTP (M00050)
* Deoxyribonucleotide biosynthesis, ADP/GDP/CDP/UDP => dATP/dGTP/dCTP/dUTP (M00053)
* PRPP biosynthesis, ribose-5P => PRPP (M00005)
* Guanine ribonucleotide degradation, GMP => Urate (M00959)
* Adenine ribonucleotide degradation, AMP => Urate (M00958)
